Organism: Capsicum annuum
Source: MapMan bin assignment (PLAZA 5.0)

Genes assigned to this bin (1):
- CAN.G160.25

MapMan bin: RNA processing > organelle machinery > RNA modification > C-to-U RNA editing > PPR-type RNA editing factor activities > RNA editing factor (MEF29)
Identifier: 16.11.3.3.4.22
Parent bin: RNA processing > organelle machinery > RNA modification > C-to-U RNA editing > PPR-type RNA editing factor activities
